S-adenosyl-L-methionine biosynthesis in Acidihalobacter aeolianus

Class: Amino-acid biosynthesis. Proteins placed by automatic annotation (unreviewed entries).

Sub-pathway: S-adenosyl-L-methionine from L-methionine
Step 1 of 1: methionine adenosyltransferase (EC 2.5.1.6). Genes: metK (BJI67_14370, A0A1D8KAT5)
  L-methionine + ATP + H2O = S-adenosyl-L-methionine + phosphate + diphosphate [RHEA:21080]
